L-kynurenine degradation in Subtercola vilae

Class: Amino-acid degradation. Proteins placed by automatic annotation (unreviewed entries).

Sub-pathway: L-alanine and anthranilate from L-kynurenine
Step 1 of 1: kynureninase (EC 3.7.1.3). Genes: D4765_09225 (A0A4T2C1F1)
  3-hydroxy-L-kynurenine + H2O = 3-hydroxyanthranilate + L-alanine + H(+) [RHEA:25143]
  L-kynurenine + H2O = anthranilate + L-alanine + H(+) [RHEA:16813]
